RNA biosynthesis > RNA polymerase III-dependent transcription > TFIIIb transcription factor complex > component BDP1
Secale cereale, MapMan bin assignment (PLAZA 5.0)

Identifier: 15.4.3.2
Parent bin: RNA biosynthesis > RNA polymerase III-dependent transcription > TFIIIb transcription factor complex

Genes assigned to this bin (4):
- GWHGASIY004097
- GWHGASIY033670
- GWHGASIY033476
- GWHGASIY033449
